Glycine, serine and threonine metabolism - Gordonia phthalatica
KEGG pathway goq00260
Organism: Gordonia phthalatica (Prokaryotes > Bacteria > Actinomycetota > Gordonia)
Projected from a reference pathway through KEGG orthologs, so not all of it need apply to this organism.
Only part of this genome's gene assignments is listed here.
Class: Metabolism > Amino acid metabolism

Ectoine biosynthesis, aspartate => ectoine (module M00033, complete in this genome)
1) L-Aspartate => 4-Phospho-L-aspartate. ATP + L-Aspartate <=> ADP + 4-Phospho-L-aspartate (R00480, EC 2.7.2.4). Catalysed by aspartate kinase: ACH46_01880.
2) 4-Phospho-L-aspartate => L-Aspartate 4-semialdehyde. L-Aspartate 4-semialdehyde + Orthophosphate + NADP+ <=> 4-Phospho-L-aspartate + NADPH + H+ (R02291, EC 1.2.1.11). Catalysed by aspartate-semialdehyde dehydrogenase: ACH46_01885.
3) L-Aspartate 4-semialdehyde => L-2,4-Diaminobutanoate. L-Glutamate + L-Aspartate 4-semialdehyde <=> 2-Oxoglutarate + L-2,4-Diaminobutanoate (R06977, EC 2.6.1.76). Catalysed by diaminobutyrate-2-oxoglutarate transaminase: ACH46_08300.
4) L-2,4-Diaminobutanoate => N(gamma)-Acetyldiaminobutyrate. L-2,4-Diaminobutanoate + Acetyl-CoA <=> N(gamma)-Acetyldiaminobutyrate + CoA (R06978, EC 2.3.1.178). Catalysed by L-2,4-diaminobutyric acid acetyltransferase: ACH46_08305.
5) N(gamma)-Acetyldiaminobutyrate => Ectoine. N(gamma)-Acetyldiaminobutyrate <=> H2O + Ectoine (R06979, EC 4.2.1.108). Catalysed by L-ectoine synthase: ectC (ACH46_08295).

Glycine cleavage system (module M00621, complete in this genome)
1) Glycine + Lipoylprotein <=> [Protein]-S8-aminomethyldihydrolipoyllysine + CO2 (R03425, EC 1.4.4.2). Catalysed by glycine cleavage system P protein (glycine dehydrogenase): ACH46_11350.
2) [Protein]-S8-aminomethyldihydrolipoyllysine + Tetrahydrofolate <=> Dihydrolipoylprotein + 5,10-Methylenetetrahydrofolate + Ammonia (R04125, EC 2.1.2.10). Catalysed by glycine cleavage system T protein (aminomethyltransferase): ACH46_12760.
3) Dihydrolipoylprotein => Lipoylprotein. Dihydrolipoylprotein + NAD+ <=> Lipoylprotein + NADH + H+ (R03815, EC 1.8.1.4). Catalysed by dihydrolipoyl dehydrogenase: ACH46_02575.
4) From the substrate of step 2: Glycine + Tetrahydrofolate => Ammonia + 5,10-Methylenetetrahydrofolate. Glycine + Tetrahydrofolate + NAD+ <=> 5,10-Methylenetetrahydrofolate + Ammonia + CO2 + NADH + H+ (R01221, EC 1.4.1.27). Catalysed by glycine cleavage system P protein (glycine dehydrogenase): ACH46_11350; dihydrolipoyl dehydrogenase: ACH46_02575; glycine cleavage system T protein (aminomethyltransferase): ACH46_12760; glycine cleavage system H protein: ACH46_11375.

Threonine biosynthesis, aspartate => homoserine => threonine (module M00018, partly present)
1) L-Aspartate => 4-Phospho-L-aspartate. Reaction R00480 (ACH46_01880), as in step 1 of module M00033.
2) 4-Phospho-L-aspartate => L-Aspartate 4-semialdehyde. Reaction R02291 (ACH46_01885), as in step 2 of module M00033.
3) L-Aspartate 4-semialdehyde <=> L-Homoserine. L-Homoserine + NAD+ <=> L-Aspartate 4-semialdehyde + NADH + H+ (R01773, EC 1.1.1.3). Catalysed by homoserine dehydrogenase: ACH46_07155. Alternatively: L-Homoserine + NADP+ <=> L-Aspartate 4-semialdehyde + NADPH + H+ (R01775, EC 1.1.1.3). Catalysed by homoserine dehydrogenase: ACH46_07155.
4) L-Homoserine => O-Phospho-L-homoserine. Reaction R01771.
5) O-Phospho-L-homoserine => L-Threonine. Reaction R01466.

Further reactions
- Glycine <=> L-Serine. 5,10-Methylenetetrahydrofolate + Glycine + H2O <=> Tetrahydrofolate + L-Serine (R00945, EC 2.1.2.1). Catalysed by glycine hydroxymethyltransferase: ACH46_05355, ACH46_07200.
- 3-Phospho-D-glycerate <=> 3-Phosphonooxypyruvate. 3-Phospho-D-glycerate + NAD+ <=> 3-Phosphonooxypyruvate + NADH + H+ (R01513, EC 1.1.1.95). Catalysed by D-3-phosphoglycerate dehydrogenase / 2-oxoglutarate reductase: ACH46_14130.
- L-Serine => L-Tryptophan. L-Serine + Indoleglycerol phosphate <=> L-Tryptophan + D-Glyceraldehyde 3-phosphate + H2O (R02722, EC 4.2.1.20). Catalysed by tryptophan synthase beta chain: ACH46_20380.
- D-Glycerate => 2-Phospho-D-glycerate. D-Glycerate + ATP <=> 2-Phospho-D-glycerate + ADP (R08572, EC 2.7.1.165). Catalysed by glycerate 2-kinase: ACH46_12735.
- 2-Phospho-D-glycerate <=> 3-Phospho-D-glycerate (R01518, EC 5.4.2.11). Catalysed by 2,3-bisphosphoglycerate-dependent phosphoglycerate mutase: gpmA (ACH46_17125).

Modules complete in this genome
- Ectoine biosynthesis, aspartate => ectoine (M00033)
- Glycine cleavage system (M00621)
